# Glycine, serine and threonine metabolism - Mesoplasma melaleucae
KEGG pathway eml00260
Organism: Mesoplasma melaleucae (Prokaryotes > Bacteria > Mycoplasmatota > Mesoplasma)
Genes are placed on KEGG's reference pathway by orthology. The organism may not use every step.
Only part of this genome's gene assignments is listed here.
Class: Metabolism > Amino acid metabolism

Serine is derived from 3-phospho-D-glycerate, an intermediate of glycolysis, and glycine is derived from serine. Threonine is an essential amino acid, which animals cannot synthesize. In bacteria and plants, threonine is derived from aspartate.

Reactions
  Glycine <=> L-Serine. 5,10-Methylenetetrahydrofolate + Glycine + H2O <=> Tetrahydrofolate + L-Serine (R00945, EC 2.1.2.1). Catalysed by glycine hydroxymethyltransferase: glyA (EMELA_v1c01300).
  Dihydrolipoylprotein => Lipoylprotein. Dihydrolipoylprotein + NAD+ <=> Lipoylprotein + NADH + H+ (R03815, EC 1.8.1.4). Catalysed by dihydrolipoyl dehydrogenase: pdhD (EMELA_v1c00570).
  2-Phospho-D-glycerate <=> 3-Phospho-D-glycerate (R01518, EC 5.4.2.12). Catalysed by 2,3-bisphosphoglycerate-independent phosphoglycerate mutase: gpm (EMELA_v1c07020).
